Succinyl-CoA degradation in Pyricularia grisea

Class: Ketone metabolism. Proteins placed by automatic annotation (unreviewed entries).

Sub-pathway: acetoacetyl-CoA from succinyl-CoA
Step 1 of 1: 3-oxoacid CoA-transferase (EC 2.8.3.5). Genes: PgNI_08420 (A0A6P8AW46)
  a 3-oxo acid + succinyl-CoA = a 3-oxoacyl-CoA + succinate [RHEA:24564]
